Regulon: orange1.1g021351m.g targets
Species: Citrus sinensis
Database: PlantRegMap
Method: promoter scan with the factor's binding motif, no further support

Genes with the motif in their promoter (226):
orange1.1g012488m.g, orange1.1g027763m.g, orange1.1g004469m.g, orange1.1g032804m.g, orange1.1g036621m.g, orange1.1g040843m.g, orange1.1g045957m.g, orange1.1g040319m.g, orange1.1g008916m.g, orange1.1g027005m.g, orange1.1g045306m.g, orange1.1g045081m.g, orange1.1g031000m.g, orange1.1g030784m.g, orange1.1g029619m.g, orange1.1g036264m.g, orange1.1g022529m.g, orange1.1g032881m.g, orange1.1g034973m.g, orange1.1g012291m.g, orange1.1g012091m.g, orange1.1g029920m.g, orange1.1g037521m.g, orange1.1g028369m.g, orange1.1g016365m.g,
orange1.1g036041m.g, orange1.1g039934m.g, orange1.1g036095m.g, orange1.1g025880m.g, orange1.1g003246m.g, orange1.1g028325m.g, orange1.1g047658m.g, orange1.1g030317m.g, orange1.1g019795m.g, orange1.1g018369m.g, orange1.1g031863m.g, orange1.1g047102m.g, orange1.1g033832m.g, orange1.1g008189m.g, orange1.1g032126m.g, orange1.1g037380m.g, orange1.1g039371m.g, orange1.1g033425m.g, orange1.1g044497m.g, orange1.1g019804m.g, orange1.1g038128m.g, orange1.1g020134m.g, orange1.1g011764m.g, orange1.1g020811m.g, orange1.1g032245m.g,
orange1.1g039503m.g, orange1.1g016580m.g, orange1.1g014026m.g, orange1.1g042001m.g, orange1.1g033771m.g, orange1.1g034641m.g, orange1.1g041296m.g, orange1.1g027843m.g, orange1.1g026929m.g, orange1.1g048771m.g, orange1.1g043673m.g, orange1.1g043049m.g, orange1.1g005181m.g, orange1.1g018336m.g, orange1.1g009040m.g, orange1.1g008351m.g, orange1.1g038627m.g, orange1.1g016472m.g, orange1.1g001649m.g, orange1.1g038323m.g, orange1.1g010883m.g, orange1.1g025251m.g, orange1.1g013916m.g, orange1.1g042488m.g, orange1.1g017352m.g,
orange1.1g026747m.g, orange1.1g009914m.g, orange1.1g034533m.g, orange1.1g043395m.g, orange1.1g006908m.g, orange1.1g042194m.g, orange1.1g030790m.g, orange1.1g017036m.g, orange1.1g040163m.g, orange1.1g025198m.g, orange1.1g007442m.g, orange1.1g036218m.g, orange1.1g041268m.g, orange1.1g041449m.g, orange1.1g032059m.g, orange1.1g037395m.g, orange1.1g014928m.g, orange1.1g037390m.g, orange1.1g042116m.g, orange1.1g019949m.g, orange1.1g029664m.g, orange1.1g011822m.g, orange1.1g018517m.g, orange1.1g021607m.g, orange1.1g000629m.g,
orange1.1g016638m.g, orange1.1g038326m.g, orange1.1g040633m.g, orange1.1g021860m.g, orange1.1g035206m.g, orange1.1g044945m.g, orange1.1g034995m.g, orange1.1g041973m.g, orange1.1g015918m.g, orange1.1g017423m.g, orange1.1g029105m.g, orange1.1g006246m.g, orange1.1g035301m.g, orange1.1g036530m.g, orange1.1g032202m.g, orange1.1g047191m.g, orange1.1g032408m.g, orange1.1g034935m.g, orange1.1g022333m.g, orange1.1g036786m.g, orange1.1g026608m.g, orange1.1g038358m.g, orange1.1g020025m.g, orange1.1g032685m.g, orange1.1g034643m.g,
orange1.1g042997m.g, orange1.1g031612m.g, orange1.1g016507m.g, orange1.1g012164m.g, orange1.1g002708m.g, orange1.1g021890m.g, orange1.1g006138m.g, orange1.1g012506m.g, orange1.1g022698m.g, orange1.1g023370m.g, orange1.1g010417m.g, orange1.1g024312m.g, orange1.1g047291m.g, orange1.1g035077m.g, orange1.1g027743m.g, orange1.1g023089m.g, orange1.1g048178m.g, orange1.1g033298m.g, orange1.1g007050m.g, orange1.1g017563m.g, orange1.1g042392m.g, orange1.1g037278m.g, orange1.1g035565m.g, orange1.1g030804m.g, orange1.1g039081m.g,
orange1.1g000985m.g, orange1.1g018821m.g, orange1.1g040240m.g, orange1.1g029346m.g, orange1.1g034775m.g, orange1.1g031659m.g, orange1.1g013274m.g, orange1.1g045193m.g, orange1.1g034725m.g, orange1.1g020412m.g, orange1.1g018839m.g, orange1.1g011069m.g, orange1.1g038279m.g, orange1.1g007616m.g, orange1.1g032874m.g, orange1.1g044904m.g, orange1.1g035918m.g, orange1.1g024870m.g, orange1.1g030357m.g, orange1.1g005441m.g, orange1.1g005946m.g, orange1.1g047967m.g, orange1.1g027547m.g, orange1.1g036090m.g, orange1.1g010496m.g,
orange1.1g041908m.g, orange1.1g042999m.g, orange1.1g040668m.g, orange1.1g018850m.g, orange1.1g017887m.g, orange1.1g006486m.g, orange1.1g033459m.g, orange1.1g004768m.g, orange1.1g002672m.g, orange1.1g021202m.g, orange1.1g022378m.g, orange1.1g045349m.g, orange1.1g044266m.g, orange1.1g035061m.g, orange1.1g042364m.g, orange1.1g021982m.g, orange1.1g043068m.g, orange1.1g007766m.g, orange1.1g038571m.g, orange1.1g037253m.g, orange1.1g029577m.g, orange1.1g031880m.g, orange1.1g037703m.g, orange1.1g035297m.g, orange1.1g044318m.g,
orange1.1g030800m.g, orange1.1g021888m.g, orange1.1g019550m.g, orange1.1g032923m.g, orange1.1g033052m.g, orange1.1g034532m.g, orange1.1g037497m.g, orange1.1g028160m.g, orange1.1g028177m.g, orange1.1g009571m.g, orange1.1g048023m.g, orange1.1g030088m.g, orange1.1g006645m.g, orange1.1g038317m.g, orange1.1g041053m.g, orange1.1g004535m.g, orange1.1g040228m.g, orange1.1g034824m.g, orange1.1g013402m.g, orange1.1g003009m.g, orange1.1g036818m.g, orange1.1g028581m.g, orange1.1g019593m.g, orange1.1g042552m.g, orange1.1g030974m.g,
orange1.1g045581m.g
